TCA cycle in Chthonomonas calidirosea T49

Genome GCF_000427095.1 (Other_Bacteria); 11 of 16 orthologous groups present.

- GltA, Citrate synthase (COG0372; EC 2.3.3.16): CCALI_RS06455 (WP_016482669.1, 425 aa), CCALI_RS07380 (WP_016482850.1, 390 aa)
  oxaloacetate + acetyl-CoA + H2O = citrate + CoA + H(+)
- AcnA, Aconitase A (COG1048; EC 4.2.1.3): CCALI_RS12575 (WP_016483851.1, 906 aa)
  citrate = D-threo-isocitrate
- LeuB, Isocitrate dehydrogenase (COG0473; EC 1.1.1.42): CCALI_RS01285 (WP_016481660.1, 359 aa), CCALI_RS03825 (WP_016482157.1, 333 aa), CCALI_RS05030 (WP_016482394.1, 365 aa)
  D-threo-isocitrate + NADP(+) = 2-oxoglutarate + CO2 + NADPH
- SucA, 2-oxoglutarate dehydrogenase complex, dehydrogenase (E1) component (COG0567; EC 1.2.4.2): CCALI_RS08070 (WP_016482991.1, 948 aa)
  N(6)-[(R)-lipoyl]-L-lysyl-[protein] + 2-oxoglutarate + H(+) = N(6)-[(R)-S(8)-succinyldihydrolipoyl]-L-lysyl-[protein] + CO2
- SucD, Succinyl-CoA synthetase, alpha subunit (COG0074; EC 6.2.1.5): CCALI_RS14055 (WP_016484131.1, 293 aa)
  succinate + ATP + CoA = succinyl-CoA + ADP + phosphate
- SucC, Succinyl-CoA synthetase, beta subunit (COG0045; EC 6.2.1.5): CCALI_RS03220 (WP_016482039.1, 383 aa)
  succinate + ATP + CoA = succinyl-CoA + ADP + phosphate
- SdhA, Succinate dehydrogenase, flavoprotein subunit (COG1053; EC 1.3.5.1): CCALI_RS02365 (WP_016481870.1, 602 aa)
  a quinone + succinate = fumarate + a quinol
- SdhB/FrdB, Succinate dehydrogenase, Fe-S protein subunit (COG0479; EC 1.3.5.1): CCALI_RS02370 (WP_016481871.1, 272 aa)
  a quinone + succinate = fumarate + a quinol
- TtdA, Fumarate hydratase class I, N-terminal domain (COG1951; EC 4.2.1.2): CCALI_RS06450 (WP_016482668.1, 506 aa)
  (S)-malate = fumarate + H2O
- FumA, Fumarate hydratase class I, C-terminal domain (COG1838; EC 4.2.1.2): CCALI_RS06450 (WP_016482668.1, 506 aa)
  (S)-malate = fumarate + H2O
- Mdh, Malate dehydrogenase (COG0039; EC 1.1.1.37): CCALI_RS01290 (WP_016481661.1, 320 aa)
  (S)-malate + NAD(+) = oxaloacetate + NADH + H(+)
Not found in this genome: AcnB (COG1049), Icd (COG0538), IcdM (COG2838), FumC (COG0114), AllD (COG2055)
